O-Antigen repeat unit biosynthesis - Acetivibrio saccincola
KEGG pathway hsc00542
Organism: Acetivibrio saccincola (Prokaryotes > Bacteria > Clostridia > Acetivibrio)
Genes are placed on KEGG's reference pathway by orthology. The organism may not use every step.
Class: Metabolism > Glycan biosynthesis and metabolism

Genes
- tagO (HVS_15795): putative undecaprenyl-phosphate N-acetylglucosaminyl 1-phosphate transferase [K02851; EC 2.7.8.33, 2.7.8.35]
